Galactose metabolism in Parasporobacterium paucivorans DSM 15970

Class: Carbohydrate metabolism. Proteins placed by automatic annotation (unreviewed entries).

Member: UDP-glucose 4-epimerase (EC 5.1.3.2). Genes: SAMN02745691_02062 (A0A1M6JTA5)
  UDP-alpha-D-glucose = UDP-alpha-D-galactose [RHEA:22168]
